S-adenosyl-L-methionine biosynthesis in Trichoderma simmonsii

Class: Amino-acid biosynthesis. Proteins placed by automatic annotation (unreviewed entries).

Sub-pathway: S-adenosyl-L-methionine from L-methionine
Step 1 of 1: methionine adenosyltransferase (EC 2.5.1.6). Genes: H0G86_005963 (A0A8G0LCL8)
  L-methionine + ATP + H2O = S-adenosyl-L-methionine + phosphate + diphosphate [RHEA:21080]

Not placed at a step:
Other members. Genes: H0G86_002212 (A0A8G0PFQ4)
